Riboflavin biosynthesis in Streptomyces luteolifulvus

Class: Cofactor biosynthesis. Proteins placed by automatic annotation (unreviewed entries).

Sub-pathway: 2-hydroxy-3-oxobutyl phosphate from D-ribulose 5-phosphate
Step 1 of 1: 3,4-dihydroxy-2-butanone-4-phosphate synthase (EC 4.1.99.12); GTP cyclohydrolase II (EC 3.5.4.25). Genes: ribBA (F7R91_02110, A0A6H9V602)
  D-ribulose 5-phosphate = (2S)-2-hydroxy-3-oxobutyl phosphate + formate + H(+) [RHEA:18457]
  GTP + 4 H2O = 2,5-diamino-6-hydroxy-4-(5-phosphoribosylamino)-pyrimidine + formate + 2 phosphate + 3 H(+) [RHEA:23704]

Sub-pathway: 5-amino-6-(D-ribitylamino)uracil from GTP
Step 1 of 4: GTP cyclohydrolase II (EC 3.5.4.25). Genes: ribA (F7R91_19845, A0A6H9UX08), ribA (F7R91_04920, A0A6H9V5H3)
  GTP + 4 H2O = 2,5-diamino-6-hydroxy-4-(5-phosphoribosylamino)-pyrimidine + formate + 2 phosphate + 3 H(+) [RHEA:23704]
Step 2 of 4: diaminohydroxyphosphoribosylaminopyrimidine deaminase (EC 3.5.4.26); 5-amino-6-(5-phosphoribosylamino)uracil reductase (EC 1.1.1.193). Genes: F7R91_04910 (A0A6H9V7X4)
  2,5-diamino-6-hydroxy-4-(5-phosphoribosylamino)-pyrimidine + H2O + H(+) = 5-amino-6-(5-phospho-D-ribosylamino)uracil + NH4(+) [RHEA:21868]
  5-amino-6-(5-phospho-D-ribitylamino)uracil + NADP(+) = 5-amino-6-(5-phospho-D-ribosylamino)uracil + NADPH + H(+) [RHEA:17845]

Sub-pathway: riboflavin from 2-hydroxy-3-oxobutyl phosphate and 5-amino-6-(D-ribitylamino)uracil
Step 1 of 2: 6,7-dimethyl-8-ribityllumazine synthase (EC 2.5.1.78). Genes: ribH (F7R91_02115, A0A6H9VB94)
  (2S)-2-hydroxy-3-oxobutyl phosphate + 5-amino-6-(D-ribitylamino)uracil = 6,7-dimethyl-8-(1-D-ribityl)lumazine + phosphate + 2 H2O + H(+) [RHEA:26152]
